A KEGG organism pathway
Organism: Echinicola strongylocentroti (Prokaryotes > Bacteria > Bacteroidota > Echinicola)
Projected from a reference pathway through KEGG orthologs, so not all of it need apply to this organism.

[Reactions]
  4-Methylcatechol => 2-Hydroxy-5-methyl-cis,cis-muconic semialdehyde. 4-Methylcatechol + Oxygen <=> 2-Hydroxy-5-methyl-cis,cis-muconic semialdehyde (R05295, EC 1.13.11.2). Catalysed by catechol 2,3-dioxygenase: DN752_23175.
  2,3-Dihydroxytoluene => 2-Hydroxy-6-keto-2,4-heptadienoate. 2,3-Dihydroxytoluene + Oxygen <=> 2-Hydroxy-6-keto-2,4-heptadienoate (R04089, EC 1.13.11.2). Catalysed by catechol 2,3-dioxygenase: DN752_23175.

The pathway described above: Xylene degradation - Echinicola strongylocentroti
KEGG pathway est00622
Class: Metabolism > Xenobiotics biodegradation and metabolism
